Polypeptide chain elongation in Hornefia butyriciproducens

Class: Protein biosynthesis. Proteins placed by automatic annotation (unreviewed entries).

Other members. Genes: efp (FYJ64_07370, A0A6L5Y612)
